NAD biosynthesis in Nitrincola iocasae KXZD1103

Genome GCF_008727795.1 (Gammaproteobacteria); 6 of 9 orthologous groups present.

- NadB, Aspartate oxidase (COG0029; EC 1.4.3.16): F5I99_RS02990 (WP_151053580.1, 553 aa)
- NadA, Quinolinate synthase (COG0379; EC 2.5.1.72): F5I99_RS12070 (WP_151056334.1, 347 aa)
- NadC, Nicotinate-nucleotide pyrophosphorylase (COG0157; EC 2.4.2.19): F5I99_RS14375 (WP_225307425.1, 280 aa)
- NadD, Nicotinate mononucleotide adenylyltransferase (COG1057; EC 2.7.7.18): F5I99_RS15740 (WP_225307437.1, 219 aa)
- NadE, NAD+ synthase (COG0171; EC 6.3.1.5): F5I99_RS01895 (WP_151053389.1, 542 aa)
- PncC, Nicotinamide mononucleotide deamidase (COG1546; EC 3.5.1.42): F5I99_RS14960 (WP_151057359.1, 166 aa)
Not found in this genome: PncB (COG1488), NadR (COG1056), NadR3 (COG3172)
